A KEGG organism pathway
Organism: Sinorhizobium americanum (Prokaryotes > Bacteria > Alphaproteobacteria > Sinorhizobium)
Derived from the reference map by orthology, which does not show that the pathway is active here.

[Reactions]
3-Hydroxyanthranilate => Cinnavalininate. 2 3-Hydroxyanthranilate + 4 Oxygen <=> Cinnavalininate + 2 Superoxide + 2 Hydrogen peroxide + 2 H+ (R02670, EC 1.11.1.6). Catalysed by catalase: katE (SAMCFNEI73_pC0693).
Indole-3-acetaldehyde => Indole-3-acetate. Indole-3-acetaldehyde + NAD+ + H2O <=> Indole-3-acetate + NADH + H+ (R02678, EC 1.2.1.3). Catalysed by aldehyde dehydrogenase (NAD+): ald (SAMCFNEI73_Ch2874), dhaS (SAMCFNEI73_pC0646), dhaS (SAMCFNEI73_pC0899).
(Indol-3-yl)acetamide => Indole-3-acetate. (Indol-3-yl)acetamide + H2O <=> Indole-3-acetate + Ammonia (R03096, EC 3.5.1.4). Catalysed by amidase: SAMCFNEI73_Ch1943, SAMCFNEI73_pB0378, SAMCFNEI73_pC1520, SAMCFNEI73_pC1530.
3-Indoleacetonitrile => (Indol-3-yl)acetamide. (Indol-3-yl)acetamide <=> 3-Indoleacetonitrile + H2O (R04020, EC 4.2.1.84). Catalysed by nitrile hydratase subunit alpha: nthA (SAMCFNEI73_Ch2388); nitrile hydratase subunit beta: nthB (SAMCFNEI73_Ch2387).
2-Oxoadipate => Glutaryl-CoA. 2-Oxoadipate + CoA + NAD+ <=> Glutaryl-CoA + CO2 + NADH + H+ (R01933, EC 1.2.1.-). Catalysed by dihydrolipoyl dehydrogenase: lpdA (SAMCFNEI73_Ch1579), lpdA (SAMCFNEI73_Ch3365), lpdA (SAMCFNEI73_Ch3492), lpdA (SAMCFNEI73_pC1613); 2-oxoglutarate dehydrogenase E2 component (dihydrolipoamide succinyltransferase): sucB (SAMCFNEI73_Ch3496), sucB (SAMCFNEI73_pC0735).
Glutaryl-CoA => Crotonoyl-CoA. Glutaryl-CoA + Electron-transferring flavoprotein <=> Crotonoyl-CoA + Reduced electron-transferring flavoprotein + CO2 (R02488, EC 1.3.8.6). Catalysed by glutaryl-CoA dehydrogenase: mmgC (SAMCFNEI73_pC0946).
Crotonoyl-CoA => (S)-3-Hydroxybutanoyl-CoA. (S)-3-Hydroxybutanoyl-CoA <=> Crotonoyl-CoA + H2O (R03026, EC 4.2.1.17). Catalysed by enoyl-CoA hydratase: fadB (SAMCFNEI73_Ch0370); 3-hydroxyacyl-CoA dehydrogenase / enoyl-CoA hydratase / 3-hydroxybutyryl-CoA epimerase: fadB (SAMCFNEI73_Ch0525).
(S)-3-Hydroxybutanoyl-CoA => Acetoacetyl-CoA. (S)-3-Hydroxybutanoyl-CoA + NAD+ <=> Acetoacetyl-CoA + NADH + H+ (R01975, EC 1.1.1.35). Catalysed by 3-hydroxyacyl-CoA dehydrogenase / enoyl-CoA hydratase / 3-hydroxybutyryl-CoA epimerase: fadB.
Acetoacetyl-CoA => Acetyl-CoA. 2 Acetyl-CoA <=> CoA + Acetoacetyl-CoA (R00238, EC 2.3.1.9). Catalysed by acetyl-CoA C-acetyltransferase: fadA (SAMCFNEI73_Ch0526), vraB (SAMCFNEI73_Ch0934), atoB (SAMCFNEI73_Ch3366), phbA (SAMCFNEI73_Ch3646).
5-Hydroxyindoleacetaldehyde => 5-Hydroxyindoleacetate. 5-Hydroxyindoleacetaldehyde + NAD+ + H2O <=> 5-Hydroxyindoleacetate + H+ + NADH (R04903, EC 1.2.1.3). Catalysed by aldehyde dehydrogenase (NAD+): ald, dhaS.

This pathway is Tryptophan metabolism - Sinorhizobium americanum.
KEGG pathway same00380
Class: Metabolism > Amino acid metabolism
